# Lipid metabolism > glycerolipid biosynthesis > phosphatidylglycerol > CDP-diacylglycerol synthase

Organism: Eragrostis curvula
Source: MapMan bin assignment (PLAZA 5.0)

Genes assigned to this bin (4):
EJB05_42573, EJB05_16915, EJB05_42554, EJB05_25379

Identifier: 5.2.7.1
Parent bin: Lipid metabolism > glycerolipid biosynthesis > phosphatidylglycerol
